Cell division > meiotic recombination > meiotic crossover > class I interference-sensitive crossover pathway > MutS-gamma Holliday junction stabilizing heterodimer > component MSH5
Cucumis sativus, MapMan bin assignment (MapMan store resource 536)

Identifier: 13.3.5.1.3.2
Parent bin: Cell division > meiotic recombination > meiotic crossover > class I interference-sensitive crossover pathway > MutS-gamma Holliday junction stabilizing heterodimer

Genes assigned to this bin (1):
- csav3_3g004590
